Pathway: Steroid degradation - Pseudomonas cucumis
KEGG pathway pcuc00984
Organism: Pseudomonas cucumis (Prokaryotes > Bacteria > other Gammaproteobacteria > Pseudomonas)
Genes are placed on KEGG's reference pathway by orthology. The organism may not use every step.
Only part of this genome's gene assignments is listed here.
Class: Metabolism > Xenobiotics biodegradation and metabolism

Reactions
  Cholesterol => Cholest-4-en-3-one. Cholesterol + Oxygen <=> Cholest-4-en-3-one + Hydrogen peroxide (R01459, EC 1.1.3.6). Catalysed by cholesterol oxidase: PSH97_25840.
  3-[(3aS,4S,5R,7aS)-5-Hydroxy-7a-methyl-1-oxooctahydro-1H-inden-4-yl]-3-oxopropanoyl-CoA => Acetyl-CoA + (3aS,4S,5R,7aS)-5-Hydroxy-7a-methyl-1-oxooctahydro-1H-indene-4-carboxyl-CoA. 3-[(3aS,4S,5R,7aS)-5-Hydroxy-7a-methyl-1-oxooctahydro-1H-inden-4-yl]-3-oxopropanoyl-CoA + CoA <=> (3aS,4S,5R,7aS)-5-Hydroxy-7a-methyl-1-oxooctahydro-1H-indene-4-carboxyl-CoA + Acetyl-CoA (R13479, EC 2.3.1.16). Catalysed by acetyl-CoA acyltransferase: fadA (PSH97_09550), PSH97_20320.
  9-Carboxy-6-methyl-3,7-dioxononanoyl-CoA => Acetyl-CoA + 7-Carboxy-4-methyl-5-oxoheptanoyl-CoA. 9-Carboxy-6-methyl-3,7-dioxononanoyl-CoA + CoA <=> 7-Carboxy-4-methyl-5-oxoheptanoyl-CoA + Acetyl-CoA (R13483, EC 2.3.1.16). Catalysed by acetyl-CoA acyltransferase: fadA, PSH97_20320.
  (25R)-3-Oxocholest-4-en-26-oyl-CoA <=> (25S)-3-Oxocholest-4-en-26-oyl-CoA (R13462, EC 5.1.99.4). Catalysed by alpha-methylacyl-CoA racemase: PSH97_07395.
  3,24-Dioxocholest-4-en-26-oyl-CoA => Propanoyl-CoA + 3-Oxochol-4-en-24-oyl-CoA. 3,24-Dioxocholest-4-en-26-oyl-CoA + CoA <=> 3-Oxochol-4-en-24-oyl-CoA + Propanoyl-CoA (R13467, EC 2.3.1.16). Catalysed by acetyl-CoA acyltransferase: fadA, PSH97_20320.
  3,22-Dioxochol-4-en-24-oyl-CoA => Acetyl-CoA + 3-Oxopregnene-20-carboxyl-CoA. 3,22-Dioxochol-4-en-24-oyl-CoA + CoA <=> 3-Oxopregnene-20-carboxyl-CoA + Acetyl-CoA (R13471, EC 2.3.1.16). Catalysed by acetyl-CoA acyltransferase: fadA, PSH97_20320.
